2754695.3 (emmamglass/ProbioticsAndWomensHealth): Arachidonic acid metabolism
Organism: Microvirga mediterraneensis
4 reactions and 1 gene.
The model file names no subsystems; reactions are grouped by the subsystem or pathway that their identifiers have in BiGG, VMH, KEGG or MetaCyc, so a group may be only a fragment of its pathway.
Identifiers like tbh:Tbon_07320 are KEGG genes, often of other species, which seem to stand in for this genome's matching genes.

1. 5,6-EET hydrolase, EC 3.3.2.10
   5,6-DHET => 5,6-EET + H2O  (cytosol)
   Genes: tbh:Tbon_07320

2. 11,12-EET hydrolase, EC 3.3.2.10
   11,12-DHET => 11,12-EET + H2O  (cytosol)
   Genes: tbh:Tbon_07320

3. 8,9-EET hydrolase, EC 3.3.2.10
   8,9-DHET => 8,9-EET + H2O  (cytosol)
   Genes: tbh:Tbon_07320

4. 14,15-EET hydrolase, EC 3.3.2.10
   14,15-DHET => 14,15-EET + H2O  (cytosol)
   Genes: tbh:Tbon_07320